A KEGG organism pathway
Organism: Anaeromyxobacter dehalogenans 2CP-1 (Prokaryotes > Bacteria > Myxococcota > Anaeromyxobacter)
Derived from the reference map by orthology, which does not show that the pathway is active here.

[Reaction sequence 1]
1. L-Tyrosine <=> 3-(4-Hydroxyphenyl)pyruvate. L-Tyrosine + 2-Oxoglutarate <=> 3-(4-Hydroxyphenyl)pyruvate + L-Glutamate (R00734, EC 2.6.1.1, 2.6.1.9). Catalysed by aspartate aminotransferase: A2cp1_2206; histidinol-phosphate aminotransferase: A2cp1_4253; aspartate aminotransferase: A2cp1_0562, A2cp1_1633.
2. 3-(4-Hydroxyphenyl)pyruvate => Homogentisate. 3-(4-Hydroxyphenyl)pyruvate + Oxygen <=> Homogentisate + CO2 (R02521, EC 1.13.11.27). Catalysed by 4-hydroxyphenylpyruvate dioxygenase: A2cp1_3571.
3. Homogentisate => 4-Maleylacetoacetate. Homogentisate + Oxygen <=> 4-Maleylacetoacetate (R02519, EC 1.13.11.5). Catalysed by homogentisate 1,2-dioxygenase: A2cp1_3572.
4. 4-Maleylacetoacetate <=> 4-Fumarylacetoacetate (R03181, EC 5.2.1.2). Catalysed by maleylacetoacetate isomerase: A2cp1_3570.
5. 4-Fumarylacetoacetate => Acetoacetate + Fumarate. Acetoacetate + Fumarate <=> 4-Fumarylacetoacetate + H2O (R01364, EC 3.7.1.2). Catalysed by fumarylacetoacetate (FAA) hydrolase: A2cp1_3569.

[Further reactions]
* Succinate semialdehyde => Succinate. Succinate semialdehyde + NAD+ + H2O <=> Succinate + NADH + H+ (R00713, EC 1.2.1.16). Catalysed by succinate-semialdehyde dehydrogenase / glutarate-semialdehyde dehydrogenase: A2cp1_3223.
* Succinate semialdehyde => Succinate. Succinate semialdehyde + NADP+ + H2O <=> Succinate + NADPH + H+ (R00714, EC 1.2.1.16, 1.2.1.79). Catalysed by succinate-semialdehyde dehydrogenase / glutarate-semialdehyde dehydrogenase: A2cp1_3223.
* 3,4-Dihydroxyphenylethyleneglycol <=> 3,4-Dihydroxymandelaldehyde. 3,4-Dihydroxyphenylethyleneglycol + NAD+ <=> 3,4-Dihydroxymandelaldehyde + NADH + H+ (R04880, EC 1.1.1.1). Catalysed by alcohol dehydrogenase, propanol-preferring: A2cp1_2529.

The pathway described above: Tyrosine metabolism - Anaeromyxobacter dehalogenans 2CP-1
KEGG pathway acp00350
Class: Metabolism > Amino acid metabolism
